Pathway: Pyrimidine metabolism - Apaloderma vittatum (bar-tailed trogon)
KEGG pathway avit00240
Organism: Apaloderma vittatum (bar-tailed trogon) (Eukaryotes > Animals > Birds > other Telluraves)
Genes are placed on KEGG's reference pathway by orthology. The organism may not use every step.
Only part of this genome's gene assignments is listed here.
Class: Metabolism > Nucleotide metabolism

Pyrimidine degradation, uracil => beta-alanine, thymine => 3-aminoisobutanoate (module M00046, complete in this genome)
1) Uracil <=> 5,6-Dihydrouracil. 5,6-Dihydrouracil + NADP+ <=> Uracil + NADPH + H+ (R00978, EC 1.3.1.2). Catalysed by dihydropyrimidine dehydrogenase (NADP+): DPYD (104270603).
2) 5,6-Dihydrouracil <=> 3-Ureidopropionate. 5,6-Dihydrouracil + H2O <=> 3-Ureidopropionate (R02269, EC 3.5.2.2). Catalysed by dihydropyrimidinase: DPYS (104268550).
3) 3-Ureidopropionate => beta-Alanine. 3-Ureidopropionate + H2O <=> beta-Alanine + CO2 + Ammonia (R00905, EC 3.5.1.6). Catalysed by beta-ureidopropionase: UPB1 (104276153).
4) New starting compound: Thymine <=> (R)-5,6-Dihydrothymine. (R)-5,6-Dihydrothymine + NADP+ <=> Thymine + NADPH + H+ (R01415, EC 1.3.1.2). Catalysed by dihydropyrimidine dehydrogenase (NADP+): DPYD.
5) (R)-5,6-Dihydrothymine <=> (R)-3-Ureidoisobutyrate. (R)-5,6-Dihydrothymine + H2O <=> (R)-3-Ureidoisobutyrate (R03055, EC 3.5.2.2). Catalysed by dihydropyrimidinase: DPYS.
6) (R)-3-Ureidoisobutyrate => (R)-3-Amino-2-methylpropanoate. (R)-3-Ureidoisobutyrate + H2O <=> (R)-3-Amino-2-methylpropanoate + CO2 + Ammonia (R04666, EC 3.5.1.6). Catalysed by beta-ureidopropionase: UPB1.

Pyrimidine deoxyribonucleotide biosynthesis, UDP => dTTP (module M00938, complete in this genome)
1) UDP => dUDP. dUDP + Thioredoxin disulfide + H2O <=> Thioredoxin + UDP (R02018, EC 1.17.4.1). Catalysed by ribonucleoside-diphosphate reductase subunit M1: RRM1 (104278809); ribonucleoside-diphosphate reductase subunit M2: 104268249, 104275644.
2) dUDP <=> dUTP. ATP + dUDP <=> ADP + dUTP (R02331, EC 2.7.4.6). Catalysed by nucleoside-diphosphate kinase: 104267820, 104269092, 104270023, NME7 (104280307).
3) dUTP => dUMP. dUTP + H2O <=> dUMP + Diphosphate (R02100, EC 3.6.1.23). Catalysed by dUTP diphosphatase: DUT (104281216).
4) dUMP => dTMP. dUMP + 5,10-Methylenetetrahydrofolate <=> Dihydrofolate + dTMP (R02101, EC 2.1.1.45). Catalysed by thymidylate synthase: TYMS (104274504).
5) dTMP => dTDP. ATP + dTMP <=> ADP + dTDP (R02094, EC 2.7.4.9). Catalysed by dTMP kinase: DTYMK (104268022).
6) dTDP <=> dTTP. ATP + dTDP <=> ADP + dTTP (R02093, EC 2.7.4.6). Catalysed by nucleoside-diphosphate kinase: 104267820, 104269092, 104270023, NME7.

Pyrimidine ribonucleotide biosynthesis, UMP => UDP/UTP,CDP/CTP (module M00052, complete in this genome)
1) UMP <=> UDP. ATP + UMP <=> ADP + UDP (R00158, EC 2.7.4.14). Catalysed by UMP-CMP kinase: CMPK1 (104269349); UMP-CMP kinase 2, mitochondrial: CMPK2 (104269442).
2) UDP <=> UTP. ATP + UDP <=> ADP + UTP (R00156, EC 2.7.4.6). Catalysed by nucleoside-diphosphate kinase: 104267820, 104269092, 104270023, NME7.
3) UTP => CTP. ATP + UTP + Ammonia <=> ADP + Orthophosphate + CTP (R00571, EC 6.3.4.2). Catalysed by CTP synthase: 104276833, CTPS1 (104280731). Alternatively: ATP + UTP + L-Glutamine + H2O <=> ADP + Orthophosphate + CTP + L-Glutamate (R00573, EC 6.3.4.2). Catalysed by CTP synthase: 104276833, CTPS1.
4) CTP <=> CDP. ATP + CDP <=> ADP + CTP (R00570, EC 2.7.4.6). Catalysed by nucleoside-diphosphate kinase: 104267820, 104269092, 104270023, NME7.

Deoxyribonucleotide biosynthesis, ADP/GDP/CDP/UDP => dATP/dGTP/dCTP/dUTP (module M00053, complete in this genome)
1) ADP => dADP. dADP + Thioredoxin disulfide + H2O <=> Thioredoxin + ADP (R02017, EC 1.17.4.1). Catalysed by ribonucleoside-diphosphate reductase subunit M1: RRM1; ribonucleoside-diphosphate reductase subunit M2: 104268249, 104275644.
2) dADP => dATP. ATP + dADP <=> ADP + dATP (R01137, EC 2.7.4.6). Catalysed by nucleoside-diphosphate kinase: 104267820, 104269092, 104270023, NME7.
3) New starting compound: GDP => dGDP. dGDP + Thioredoxin disulfide + H2O <=> GDP + Thioredoxin (R02019, EC 1.17.4.1). Catalysed by ribonucleoside-diphosphate reductase subunit M1: RRM1; ribonucleoside-diphosphate reductase subunit M2: 104268249, 104275644.
4) dGDP => dGTP. ATP + dGDP <=> ADP + dGTP (R01857, EC 2.7.4.6). Catalysed by nucleoside-diphosphate kinase: 104267820, 104269092, 104270023, NME7.
5) New starting compound: CDP => dCDP. dCDP + Thioredoxin disulfide + H2O <=> Thioredoxin + CDP (R02024, EC 1.17.4.1). Catalysed by ribonucleoside-diphosphate reductase subunit M1: RRM1; ribonucleoside-diphosphate reductase subunit M2: 104268249, 104275644.
6) dCDP <=> dCTP. ATP + dCDP <=> ADP + dCTP (R02326, EC 2.7.4.6). Catalysed by nucleoside-diphosphate kinase: 104267820, 104269092, 104270023, NME7.
7) New starting compound: UDP => dUDP. Reaction R02018 (RRM1, 104268249, 104275644), as in step 1 of module M00938.
8) dUDP <=> dUTP. Reaction R02331 (104267820, 104269092, 104270023, NME7), as in step 2 of module M00938.

Further reactions
(S)-Dihydroorotate <=> Orotate. (S)-Dihydroorotate + Quinone <=> Orotate + Hydroquinone (R01868, EC 1.3.5.2). Catalysed by dihydroorotate dehydrogenase: DHODH (104279267).
Orotate + 5-Phospho-alpha-D-ribose 1-diphosphate <=> Orotidine 5'-phosphate. Orotidine 5'-phosphate + Diphosphate <=> Orotate + 5-Phospho-alpha-D-ribose 1-diphosphate (R01870, EC 2.4.2.10). Catalysed by uridine monophosphate synthetase: UMPS (104267931).
Orotidine 5'-phosphate => UMP. Orotidine 5'-phosphate <=> UMP + CO2 (R00965, EC 4.1.1.23). Catalysed by uridine monophosphate synthetase: UMPS.
UMP => Uridine. UMP + H2O <=> Uridine + Orthophosphate (R00963, EC 3.1.3.5). Catalysed by 5'-nucleotidase: 104269202, 104273202, NT5C (104275220), 104279551, NT5C2 (104280106), 104280998; 5'-nucleotidase: NT5E (104281082).
Uridine => UMP. ATP + Uridine <=> ADP + UMP (R00964, EC 2.7.1.48). Catalysed by uridine kinase: UCK1 (104271799), 104274813, UCKL1 (104280829).
Uracil <=> Pseudouridine 5'-phosphate. Uracil + D-Ribose 5-phosphate <=> Pseudouridine 5'-phosphate + H2O (R01055, EC 4.2.1.70). Catalysed by pseudouridylate synthase / pseudouridine kinase: 104268726.
Uridine => UMP. UTP + Uridine <=> UDP + UMP (R00967). Catalysed by uridine kinase: UCK1, 104274813, UCKL1.
Uridine => UMP. GTP + Uridine <=> GDP + UMP (R00968, EC 2.7.1.48). Catalysed by uridine kinase: UCK1, 104274813, UCKL1.
Uridine => UMP. ITP + Uridine <=> IDP + UMP (R00970). Catalysed by uridine kinase: UCK1, 104274813, UCKL1.
Uridine <=> Uracil. Uridine + Orthophosphate <=> Uracil + alpha-D-Ribose 1-phosphate (R01876, EC 2.4.2.3). Catalysed by uridine phosphorylase: UPP2 (104272331), UPP1 (104279863).
Uridine => UMP. dGTP + Uridine <=> dGDP + UMP (R01880). Catalysed by uridine kinase: UCK1, 104274813, UCKL1.
Uridine => UMP. dTTP + Uridine <=> dTDP + UMP (R02097). Catalysed by uridine kinase: UCK1, 104274813, UCKL1.
Uridine => UMP. dCTP + Uridine <=> dCDP + UMP (R02327). Catalysed by uridine kinase: UCK1, 104274813, UCKL1.
Uridine => UMP. dUTP + Uridine <=> dUDP + UMP (R02332). Catalysed by uridine kinase: UCK1, 104274813, UCKL1.
UDP => UMP. UDP + H2O <=> UMP + Orthophosphate (R00155, EC 3.6.1.5, 3.6.1.6). Catalysed by apyrase: ENTPD8 (104273876), ENTPD1 (104278442); ectonucleoside triphosphate diphosphohydrolase 5/6: ENTPD6 (104268058), ENTPD5 (104271843); soluble calcium-activated nucleotidase 1: CANT1 (104275528); ectonucleoside triphosphate diphosphohydrolase 4: ENTPD4 (104279974).
dUMP => dUDP. ATP + dUMP <=> ADP + dUDP (R02098, EC 2.7.4.9). Catalysed by dTMP kinase: DTYMK.
dUMP => Deoxyuridine. dUMP + H2O <=> Deoxyuridine + Orthophosphate (R02102, EC 3.1.3.5). Catalysed by 5'-nucleotidase: 104269202, 104273202, NT5C, 104279551, NT5C2, 104280998; 5'-nucleotidase: NT5E.
Deoxyuridine => dUMP. ATP + Deoxyuridine <=> ADP + dUMP (R02099, EC 2.7.1.21). Catalysed by thymidine kinase: TK1 (104267384), TK2 (104269590).
Deoxyuridine <=> Uracil. Deoxyuridine + Orthophosphate <=> Uracil + 2-Deoxy-D-ribose 1-phosphate (R02484, EC 2.4.2.3). Catalysed by uridine phosphorylase: UPP2, UPP1.
dTMP => Thymidine. dTMP + H2O <=> Thymidine + Orthophosphate (R01569, EC 3.1.3.5). Catalysed by 5'-nucleotidase: 104269202, 104273202, NT5C, 104279551, NT5C2, 104280998; 5'-nucleotidase: NT5E.
Thymidine => dTMP. ATP + Thymidine <=> ADP + dTMP (R01567, EC 2.7.1.21). Catalysed by thymidine kinase: TK1, TK2.
dTDP => dTMP. dTDP + H2O <=> dTMP + Orthophosphate (R02092, EC 3.6.1.5). Catalysed by apyrase: ENTPD8, ENTPD1.
dTTP => dTDP. dTTP + H2O <=> dTDP + Orthophosphate (R02095, EC 3.6.1.5). Catalysed by apyrase: ENTPD8, ENTPD1.
dTTP => dTMP. dTTP + H2O <=> dTMP + Diphosphate (R11323, EC 3.6.1.9, 3.6.1.-). Catalysed by ectonucleotide pyrophosphatase/phosphodiesterase family member 1/3: ENPP3 (104277899), ENPP1 (104281096); putative bifunctional nucleoside triphosphate pyrophosphatase / methyltransferase: ASMTL (104269392).
UTP => UDP. UTP + H2O <=> UDP + Orthophosphate (R00159, EC 3.6.1.5). Catalysed by apyrase: ENTPD8, ENTPD1.
UTP => UMP. UTP + H2O <=> UMP + Diphosphate (R00662, EC 3.6.1.9, 3.6.1.-). Catalysed by ectonucleotide pyrophosphatase/phosphodiesterase family member 1/3: ENPP3, ENPP1; putative bifunctional nucleoside triphosphate pyrophosphatase / methyltransferase: ASMTL.
CTP => CMP. CTP + H2O <=> CMP + Diphosphate (R00515, EC 3.6.1.9, 3.6.1.-). Catalysed by ectonucleotide pyrophosphatase/phosphodiesterase family member 1/3: ENPP3, ENPP1; putative bifunctional nucleoside triphosphate pyrophosphatase / methyltransferase: ASMTL.
Cytidine => CMP. ATP + Cytidine <=> ADP + CMP (R00513, EC 2.7.1.48). Catalysed by uridine kinase: UCK1, 104274813, UCKL1.
CMP => Cytidine. CMP + H2O <=> Cytidine + Orthophosphate (R00511, EC 3.1.3.5, 3.1.3.91). Catalysed by 5'-nucleotidase: 104269202, 104273202, NT5C, 104279551, NT5C2, 104280998; 5'-nucleotidase: NT5E; 7-methylguanosine nucleotidase: 104267238, NT5C3A (104273785).
Cytidine => CMP. UTP + Cytidine <=> UDP + CMP (R00516). Catalysed by uridine kinase: UCK1, 104274813, UCKL1.
CMP <=> CDP. ATP + CMP <=> ADP + CDP (R00512, EC 2.7.4.14). Catalysed by UMP-CMP kinase: CMPK1; UMP-CMP kinase 2, mitochondrial: CMPK2.
CDP => CMP. CDP + H2O <=> CMP + Orthophosphate (R00514, EC 3.6.1.5). Catalysed by apyrase: ENTPD8, ENTPD1.
dCMP => dUMP. dCMP + H2O <=> dUMP + Ammonia (R01663, EC 3.5.4.12). Catalysed by dCMP deaminase: DCTD (104268894).
dCMP => Deoxycytidine. dCMP + H2O <=> Deoxycytidine + Orthophosphate (R01664, EC 3.1.3.5). Catalysed by 5'-nucleotidase: 104269202, 104273202, NT5C, 104279551, NT5C2, 104280998; 5'-nucleotidase: NT5E.
Deoxycytidine => dCMP. ATP + Deoxycytidine <=> ADP + dCMP (R01666, EC 2.7.1.74). Catalysed by deoxycitidine/deoxyadenosine/deoxyguanosine kinase: 104279036, DCK (104280033).
dCMP <=> dCDP. ATP + dCMP <=> ADP + dCDP (R01665, EC 2.7.4.14). Catalysed by UMP-CMP kinase: CMPK1; UMP-CMP kinase 2, mitochondrial: CMPK2.
2'-Deoxy-5-hydroxymethylcytidine-5'-diphosphate => 2'-Deoxy-5-hydroxymethylcytidine-5'-triphosphate. 2'-Deoxy-5-hydroxymethylcytidine-5'-diphosphate + ATP <=> 2'-Deoxy-5-hydroxymethylcytidine-5'-triphosphate + ADP (R00139, EC 2.7.4.6). Catalysed by nucleoside-diphosphate kinase: 104267820, 104269092, 104270023, NME7.
Cytidine => CMP. GTP + Cytidine <=> GDP + CMP (R00517, EC 2.7.1.48). Catalysed by uridine kinase: UCK1, 104274813, UCKL1.
Cytidine => CMP. dATP + Cytidine <=> dADP + CMP (R01548). Catalysed by uridine kinase: UCK1, 104274813, UCKL1.
Cytidine => CMP. dGTP + Cytidine <=> dGDP + CMP (R02091). Catalysed by uridine kinase: UCK1, 104274813, UCKL1.
Cytidine => CMP. dCTP + Cytidine <=> dCDP + CMP (R02371). Catalysed by uridine kinase: UCK1, 104274813, UCKL1.
Cytidine => CMP. dUTP + Cytidine <=> dUDP + CMP (R02372). Catalysed by uridine kinase: UCK1, 104274813, UCKL1.
CTP => CDP. CTP + H2O <=> CDP + Orthophosphate (R00569, EC 3.6.1.5). Catalysed by apyrase: ENTPD8, ENTPD1.
P1,P4-Bis(5'-uridyl) tetraphosphate => UTP. P1,P4-Bis(5'-uridyl) tetraphosphate + H2O <=> UTP + UMP (R00969, EC 3.6.1.17). Catalysed by bis(5'-nucleosidyl)-tetraphosphatase: NUDT2 (104267018).
Pseudouridine => Pseudouridine 5'-phosphate. ATP + Pseudouridine <=> ADP + Pseudouridine 5'-phosphate (R03315, EC 2.7.1.83). Catalysed by pseudouridylate synthase / pseudouridine kinase: 104268726.

Modules complete in this genome
Pyrimidine degradation, uracil => beta-alanine, thymine => 3-aminoisobutanoate (M00046)
Pyrimidine ribonucleotide biosynthesis, UMP => UDP/UTP,CDP/CTP (M00052)
Deoxyribonucleotide biosynthesis, ADP/GDP/CDP/UDP => dATP/dGTP/dCTP/dUTP (M00053)
Pyrimidine deoxyribonucleotide biosynthesis, UDP => dTTP (M00938)
